L-threonine biosynthesis in Pandoraea eparura

Class: Amino-acid biosynthesis. Proteins placed by automatic annotation (unreviewed entries).

Sub-pathway: L-threonine from L-aspartate
Step 1 of 5: aspartate kinase (EC 2.7.2.4). Genes: PEP31012_02513 (A0A5E4VCA9)
  L-aspartate + ATP = 4-phospho-L-aspartate + ADP [RHEA:23776]
Step 2 of 5: aspartate-semialdehyde dehydrogenase (EC 1.2.1.11). Genes: asd (PEP31012_02484, A0A5E4V7M7)
  L-aspartate 4-semialdehyde + phosphate + NADP(+) = 4-phospho-L-aspartate + NADPH + H(+) [RHEA:24284]
Step 4 of 5: homoserine kinase (EC 2.7.1.39). Genes: thrB (PEP31012_03648, A0A5E4X2R6)
  L-homoserine + ATP = O-phospho-L-homoserine + ADP + H(+) [RHEA:13985]

Not placed at a step:
Other members. Genes: PEP31012_03458 (A0A5E4WT19)
